Phosphatidylglycerol biosynthesis in Myripristis murdjan

Class: Phospholipid metabolism. Proteins placed by automatic annotation (unreviewed entries).

Sub-pathway: phosphatidylglycerol from CDP-diacylglycerol
Step 1 of 2: CDP-diacylglycerol--glycerol-3-phosphate 1-phosphatidyltransferase (EC 2.7.8.5). Genes: pgs1 (A0A667ZUC0)
  a CDP-1,2-diacyl-sn-glycerol + sn-glycerol 3-phosphate = a 1,2-diacyl-sn-glycero-3-phospho-(1'-sn-glycero-3'-phosphate) + CMP + H(+) [RHEA:12593]
